One subsystem of Gut microbiome atlas model msp_1541, a genome-scale metabolic model of unclassified Lachnospiraceae (metagenomic species pangenome msp_1541): 5 reactions.
The model file names no subsystems; reactions are grouped by the subsystem or pathway that their identifiers have in BiGG, VMH, KEGG or MetaCyc, so a group may be only a fragment of its pathway.

1. Ammonia:(acceptor) oxidoreductase, EC 1.7.1.10, 1.7.99.1
   NADH + 2 H+ + Hydroxylamine => H2O + NAD + NH3  (cytosol)

2. ATP:carbamate phosphotransferase, EC 2.7.2.2
   ADP + Carbamoylphosphate => ATP + H+ + Carbamate  (cytosol)

3. ethylnitronate:oxygen 2-oxidoreductase (nitrite-forming), EC 1.13.12.16
   O2 + FMNH2 + Ethylnitronate => H2O + FMN + Acetaldehyde + Nitrite  (cytosol)

4. Ferrocytochrome-c:oxygen oxidoreductase, EC 1.7.2.1
   2 H+ + Nitrite + Cytochrome c2+ => H2O + Cytochrome c3+ + NO  (cytosol)

5. ammonia:ferricytochrome-c oxidoreductase, EC 1.7.2.2
   2 H2O + NH3 + 6 Cytochrome c3+ => 8 H+ + Nitrite + 6 Cytochrome c2+  (cytosol)

Subsystem: Nitrogen metabolism